Pathway: Biotin metabolism - Aquiluna sp. KACHI24
KEGG pathway aqk00780
Organism: Aquiluna sp. KACHI24 (Prokaryotes > Bacteria > Actinomycetota > Aquiluna)
Projected from a reference pathway through KEGG orthologs, so not all of it need apply to this organism.
Only part of this genome's gene assignments is listed here.
Class: Metabolism > Metabolism of cofactors and vitamins

Biotin (vitamin H or vitamin B7) is the essential cofactor of biotin-dependent carboxylases, such as pyruvate carboxylase and acetyl-CoA carboxylase. Mammals cannot synthesize biotin, while in bacteria, fungi, and plants it is synthesized from pimelate thioester through different pathways. In E. coli and many organisms, pimelate thioester is derived from malonyl-ACP. The pathway starts with the methylation to malonyl-ACP methyl ester, followed by the fatty acid chain elongation cycle to form pimeloyl-ACP methyl ester, which is then demethylated to form pimeloyl-ACP. Pimeloyl-ACP is converted to biotin through the final four steps in the biotin bicyclic ring assembly, which are conserved among biotin-producing organisms. In B. subtilis, biotin is derived from pimeloyl-ACP formed by oxidative cleavage of long-chain acyl-ACPs. Some bacteria synthesize biotin from pimeloyl-CoA derived from pimelate. Biotin is covalently attached to biotin-dependent carboxylase by biotin protein ligase, also known as holocarboxylase synthase in mammals, to form an active holocarboxylase. After degradation of the biotinylated carboxylase into biocytin, it is further degraded by biotinidase to release free biotin, which is recycled in holocarboxylase synthesis. Biotin is catabolized by beta-oxidation of the valeric acid side chain or oxidation of sulfur in the heterocyclic ring.

Reactions:
* Malonyl-[acp] methyl ester => 3-Ketoglutaryl-[acp] methyl ester. Malonyl-[acp] methyl ester + Malonyl-[acyl-carrier protein] <=> 3-Ketoglutaryl-[acp] methyl ester + CO2 + Acyl-carrier protein (R10115, EC 2.3.1.179). Catalysed by 3-oxoacyl-[acyl-carrier-protein] synthase II: AKACHI_07170.
* Glutaryl-[acp] methyl ester => 3-Ketopimeloyl-[acp] methyl ester. Glutaryl-[acp] methyl ester + Malonyl-[acyl-carrier protein] <=> 3-Ketopimeloyl-[acp] methyl ester + CO2 + Acyl-carrier protein (R10119, EC 2.3.1.179). Catalysed by 3-oxoacyl-[acyl-carrier-protein] synthase II: AKACHI_07170.
* Biotin => Biotinyl-5'-AMP. ATP + Biotin <=> Diphosphate + Biotinyl-5'-AMP (R01074, EC 6.3.4.15). Catalysed by BirA family transcriptional regulator, biotin operon repressor / biotin---[acetyl-CoA-carboxylase] ligase: birA (AKACHI_02760).
* Biotinyl-5'-AMP => Holo-[carboxylase]. Biotinyl-5'-AMP + Apo-[carboxylase] <=> AMP + Holo-[carboxylase] (R05145, EC 6.3.4.15). Catalysed by BirA family transcriptional regulator, biotin operon repressor / biotin---[acetyl-CoA-carboxylase] ligase: birA.
